Organism: Solanum tuberosum
Source: PlantRegMap
Method: promoter scan with the factor's binding motif, no further support

Genes with the motif in their promoter (748):
PGSC0003DMG400020066, PGSC0003DMG400042628, PGSC0003DMG400017778, PGSC0003DMG400013077, PGSC0003DMG400019486, PGSC0003DMG400002904, PGSC0003DMG400003946, PGSC0003DMG400008356, PGSC0003DMG400017919, PGSC0003DMG400002199, PGSC0003DMG400009867, PGSC0003DMG400032210, MED10, PGSC0003DMG400043884, PGSC0003DMG400017231, PGSC0003DMG400018103, PGSC0003DMG400019460, PGSC0003DMG400044755, PGSC0003DMG400013088, PGSC0003DMG401016112, PGSC0003DMG400003713, PGSC0003DMG400019816, PGSC0003DMG400043076, PGSC0003DMG400025929, PGSC0003DMG400031165,
PGSC0003DMG400003929, PGSC0003DMG400004924, PGSC0003DMG401028933, PGSC0003DMG402012430, PGSC0003DMG400008061, PGSC0003DMG400009487, PGSC0003DMG400001512, PGSC0003DMG400008121, PGSC0003DMG400040468, PGSC0003DMG401011377, PGSC0003DMG400016673, PGSC0003DMG400023141, PGSC0003DMG400015447, PGSC0003DMG400023476, PGSC0003DMG400016814, PGSC0003DMG400021779, PGSC0003DMG400027595, PGSC0003DMG400026750, PGSC0003DMG400014161, PGSC0003DMG400011606, PGSC0003DMG400025868, PGSC0003DMG400043111, PGSC0003DMG400019143, PGSC0003DMG400009892, PGSC0003DMG400012466,
PGSC0003DMG400022062, PGSC0003DMG400017597, PGSC0003DMG400019182, PGSC0003DMG400001716, PGSC0003DMG400013299, PGSC0003DMG400004324, PGSC0003DMG400035147, PGSC0003DMG400011568, PGSC0003DMG400017735, PGSC0003DMG400030963, PGSC0003DMG400022669, PGSC0003DMG400004792, PGSC0003DMG400001820, PGSC0003DMG400006433, PGSC0003DMG400005381, PGSC0003DMG400016339, PGSC0003DMG400024129, PDR1, PGSC0003DMG400042168, PGSC0003DMG400038058, PGSC0003DMG400025328, PGSC0003DMG400040433, PGSC0003DMG400035093, PGSC0003DMG400046294, PGSC0003DMG400015360,
PGSC0003DMG400007911, PGSC0003DMG400006426, PGSC0003DMG400033622, PGSC0003DMG400006987, PGSC0003DMG400009599, PGSC0003DMG400046286, PGSC0003DMG400045992, PGSC0003DMG400026535, PGSC0003DMG400006990, PGSC0003DMG400045231, PGSC0003DMG400020255, PGSC0003DMG400017223, PGSC0003DMG402019086, PGSC0003DMG400004299, PGSC0003DMG400029361, PGSC0003DMG400012000, PGSC0003DMG400037999, PGSC0003DMG400011316, PGSC0003DMG400011941, PGSC0003DMG400006299, PGSC0003DMG400017338, PGSC0003DMG402011095, PGSC0003DMG401006199, PGSC0003DMG400010503, PGSC0003DMG400025137,
PGSC0003DMG400021562, PGSC0003DMG400029692, PGSC0003DMG400022450, STACS5, PGSC0003DMG400004024, PGSC0003DMG400006602, PGSC0003DMG400028831, PGSC0003DMG400046535, PGSC0003DMG400025062, PGSC0003DMG400015925, PGSC0003DMG400037534, PGSC0003DMG400008320, PGSC0003DMG400023935, PGSC0003DMG400006505, PGSC0003DMG400031118, PGSC0003DMG400038637, PGSC0003DMG400017175, PGSC0003DMG400018490, PGSC0003DMG400003807, PGSC0003DMG402027324, PGSC0003DMG400010263, PGSC0003DMG400027074, PGSC0003DMG400006191, PGSC0003DMG400020113, PGSC0003DMG400018191,
PGSC0003DMG400012143, BRC1A, PGSC0003DMG400001717, PGSC0003DMG400016019, PGSC0003DMG400020279, PGSC0003DMG400009361, PGSC0003DMG400021343, PGSC0003DMG400032241, PGSC0003DMG400006313, PGSC0003DMG400017920, PGSC0003DMG400001041, PGSC0003DMG400014795, PGSC0003DMG400035177, PGSC0003DMG400015708, PGSC0003DMG400015644, PGSC0003DMG400017639, PGSC0003DMG400031098, PGSC0003DMG400013394, PGSC0003DMG400030209, PGSC0003DMG400003879, PGSC0003DMG400026921, PGSC0003DMG400003849, PGSC0003DMG400023151, PGSC0003DMG400023419, PGSC0003DMG400003931,
PGSC0003DMG400001390, PGSC0003DMG400017568, PGSC0003DMG400024906, PGSC0003DMG400012644, PGSC0003DMG400037384, PGSC0003DMG400021980, PGSC0003DMG400025076, PGSC0003DMG400011034, PGSC0003DMG400006370, PGSC0003DMG400046940, PGSC0003DMG400018858, PGSC0003DMG400022358, PGSC0003DMG400018413, PGSC0003DMG401017416, PGSC0003DMG400010563, PGSC0003DMG400028817, PGSC0003DMG400005883, PGSC0003DMG400015903, PGSC0003DMG400046523, PGSC0003DMG400006026, PGSC0003DMG400007257, PGSC0003DMG400022466, PGSC0003DMG400047301, PGSC0003DMG400020027, PGSC0003DMG400027469,
PGSC0003DMG400015096, PGSC0003DMG400023995, PGSC0003DMG401000722, PGSC0003DMG400004913, PGSC0003DMG400005476, PGSC0003DMG400042993, PGSC0003DMG400026275, PGSC0003DMG400045331, PGSC0003DMG400007295, PGSC0003DMG400005196, PGSC0003DMG400008535, PGSC0003DMG400031867, PGSC0003DMG400045381, PGSC0003DMG400045164, PGSC0003DMG401028141, PGSC0003DMG400022819, PGSC0003DMG400011621, PGSC0003DMG400021273, PGSC0003DMG400027916, PGSC0003DMG400024452, PGSC0003DMG400000929, PGSC0003DMG400014804, PGSC0003DMG400004127, PGSC0003DMG400013879, PGSC0003DMG400007188,
PGSC0003DMG400031146, PGSC0003DMG400024498, PGSC0003DMG400019858, PGSC0003DMG401016046, PGSC0003DMG400004715, PGSC0003DMG401029595, PGSC0003DMG400014463, PGSC0003DMG400024156, PGSC0003DMG400011133, PGSC0003DMG401030679, PGSC0003DMG400023980, PGSC0003DMG401024815, PGSC0003DMG400020512, PGSC0003DMG400005088, PGSC0003DMG400005285, PGSC0003DMG400034864, PGSC0003DMG400024728, PGSC0003DMG400022987, PGSC0003DMG400042822, PGSC0003DMG401018402, PGSC0003DMG400043881, PGSC0003DMG400030854, PGSC0003DMG400024852, PGSC0003DMG400004673, PGSC0003DMG400014052,
PGSC0003DMG400035259, PGSC0003DMG400044944, PGSC0003DMG400000691, PGSC0003DMG400014342, PGSC0003DMG400027412, PGSC0003DMG400041986, PGSC0003DMG400028005, PGSC0003DMG400006751, PGSC0003DMG402028532, PGSC0003DMG400006020, PGSC0003DMG400014492, PGSC0003DMG400010815, PGSC0003DMG400029440, PGSC0003DMG400047275, PGSC0003DMG400036392, PGSC0003DMG400041078, PGSC0003DMG400024135, PGSC0003DMG400014992, PGSC0003DMG400026488, PGSC0003DMG400022496, PGSC0003DMG400033878, PGSC0003DMG401001693, PGSC0003DMG400029383, PGSC0003DMG400039585, PGSC0003DMG400030360,
PGSC0003DMG400017572, PGSC0003DMG400002370, PGSC0003DMG400043953, PGSC0003DMG400012180, PGSC0003DMG400041350, PGSC0003DMG400029184, PGSC0003DMG400024213, PGSC0003DMG400040536, PGSC0003DMG400011480, PGSC0003DMG400020042, PGSC0003DMG400016164, PGSC0003DMG400010715, PGSC0003DMG400003085, PGSC0003DMG400022380, PGSC0003DMG400029675, PGSC0003DMG400016133, PGSC0003DMG400018124, PGSC0003DMG400010735, PGSC0003DMG401019589, PGSC0003DMG400029271, PGSC0003DMG400032223, PGSC0003DMG400008953, PGSC0003DMG400036712, PGSC0003DMG400037697, PGSC0003DMG400012226,
PGSC0003DMG400044967, PGSC0003DMG400004892, PGSC0003DMG400011340, PGSC0003DMG400014482, PGSC0003DMG400012149, PGSC0003DMG400026478, PGSC0003DMG400018161, PGSC0003DMG400025195, PGSC0003DMG400021135, PGSC0003DMG400000963, PGSC0003DMG402011377, PGSC0003DMG400021093, PGSC0003DMG400000888, PGSC0003DMG400027432, PGSC0003DMG400015438, PGSC0003DMG400018358, PGSC0003DMG400019410, PGSC0003DMG402000117, PGSC0003DMG400017346, PGSC0003DMG400046448, PGSC0003DMG400025321, PGSC0003DMG401017288, PGSC0003DMG400018096, PGSC0003DMG400010841, PGSC0003DMG400003814,
PGSC0003DMG400028255, PGSC0003DMG402023468, PGSC0003DMG400040827, PGSC0003DMG401025662, PGSC0003DMG400042270, PGSC0003DMG400020053, PGSC0003DMG400004373, PGSC0003DMG400002681, PGSC0003DMG400013301, PGSC0003DMG400018418, PGSC0003DMG400040986, PGSC0003DMG400007900, PGSC0003DMG400027848, PGSC0003DMG400026426, PGSC0003DMG400008196, PGSC0003DMG400045504, PGSC0003DMG400016589, PGSC0003DMG400011254, PGSC0003DMG400017454, PGSC0003DMG400001161, PGSC0003DMG401009603, PGSC0003DMG400011159, PGSC0003DMG400004879, PGSC0003DMG400014368, PGSC0003DMG400016227,
PGSC0003DMG400030880, PGSC0003DMG400018657, PGSC0003DMG400026253, PGSC0003DMG400038374, PGSC0003DMG402028586, PGSC0003DMG400030703, PGSC0003DMG400017941, PGSC0003DMG400031311, PGSC0003DMG400041787, PGSC0003DMG400022299, PGSC0003DMG400031521, PGSC0003DMG400006998, PGSC0003DMG400015860, PGSC0003DMG400015602, PGSC0003DMG400022576, PGSC0003DMG400000363, PGSC0003DMG400019245, PGSC0003DMG401005658, PGSC0003DMG400025139, PGSC0003DMG401023336, PGSC0003DMG400041030, PGSC0003DMG403024882, PGSC0003DMG400017609, PGSC0003DMG400005798, PGSC0003DMG400010520,
PGSC0003DMG400000245, PGSC0003DMG400019911, PGSC0003DMG400009142, PGSC0003DMG402006035, PGSC0003DMG400033033, PGSC0003DMG400025061, PGSC0003DMG400000433, PGSC0003DMG400028218, PGSC0003DMG400010807, PGSC0003DMG400009106, PGSC0003DMG400022187, PGSC0003DMG400001142, PGSC0003DMG400010097, PGSC0003DMG400020147, PGSC0003DMG400018349, PGSC0003DMG400004955, PGSC0003DMG402017934, PGSC0003DMG400046077, PGSC0003DMG400046049, PGSC0003DMG400013600, PGSC0003DMG400013323, PGSC0003DMG400003036, PGSC0003DMG400028614, PGSC0003DMG400010266, PGSC0003DMG400019084,
PGSC0003DMG400014496, PGSC0003DMG400042158, PGSC0003DMG400006219, PGSC0003DMG400020468, PGSC0003DMG400024908, PGSC0003DMG400011010, PGSC0003DMG400009454, PGSC0003DMG400009211, PGSC0003DMG400021382, PGSC0003DMG400036157, PGSC0003DMG400045687, PGSC0003DMG400023321, PGSC0003DMG400000987, PGSC0003DMG400045906, PGSC0003DMG400008499, PGSC0003DMG400006580, PGSC0003DMG401008964, PGSC0003DMG400028104, PGSC0003DMG400005094, PGSC0003DMG401012433, PGSC0003DMG400011336, PGSC0003DMG400043837, PGSC0003DMG400007066, PGSC0003DMG400012075, PGSC0003DMG400042550,
PGSC0003DMG400025316, PGSC0003DMG402017416, PGSC0003DMG400042248, PGSC0003DMG400012443, PGSC0003DMG400042462, PGSC0003DMG400000192, PGSC0003DMG400023743, PGSC0003DMG400029544, PGSC0003DMG400026546, PGSC0003DMG400046785, PGSC0003DMG400044186, PGSC0003DMG400002076, PGSC0003DMG400007537, PGSC0003DMG400013126, PGSC0003DMG400022013, PGSC0003DMG400010130, PGSC0003DMG402000764, PGSC0003DMG400028578, PGSC0003DMG400024781, PGSC0003DMG400009172, PGSC0003DMG400026507, PGSC0003DMG400000357, PGSC0003DMG400004876, PGSC0003DMG400012231, PGSC0003DMG400025133,
PGSC0003DMG400041744, PGSC0003DMG400030629, PGSC0003DMG400024573, PGSC0003DMG400017157, PGSC0003DMG400022057, PGSC0003DMG400027459, PGSC0003DMG400027042, PGSC0003DMG400027094, PGSC0003DMG400020349, PGSC0003DMG401029274, PGSC0003DMG400040165, PGSC0003DMG400023463, PGSC0003DMG400006593, PGSC0003DMG400029255, PGSC0003DMG400019299, PGSC0003DMG402004358, PGSC0003DMG400027849, PGSC0003DMG400003892, PGSC0003DMG400040363, PGSC0003DMG400019072, PGSC0003DMG400022611, PGSC0003DMG400015797, PGSC0003DMG400018950, PGSC0003DMG400021528, PGSC0003DMG400030198,
PGSC0003DMG400018602, PGSC0003DMG400035125, PGSC0003DMG400020528, PGSC0003DMG400032228, PGSC0003DMG400006661, PGSC0003DMG400005691, PGSC0003DMG402011802, PGSC0003DMG400014978, PGSC0003DMG400035602, PGSC0003DMG400041720, PGSC0003DMG400011469, PGSC0003DMG400007409, PGSC0003DMG400002555, PGSC0003DMG400023610, PGSC0003DMG400015744, PGSC0003DMG400004369, PGSC0003DMG400018145, PGSC0003DMG401028683, PGSC0003DMG401028329, PGSC0003DMG400005327, PGSC0003DMG400005644, PGSC0003DMG402015669, PGSC0003DMG403014333, PGSC0003DMG400031398, PGSC0003DMG400002144,
PGSC0003DMG400018755, PGSC0003DMG400008025, PGSC0003DMG400030577, PGSC0003DMG400025982, PGSC0003DMG400031486, PGSC0003DMG400026282, PGSC0003DMG400038597, PGSC0003DMG400000580, PGSC0003DMG400035572, PGSC0003DMG400031075, PGSC0003DMG400011809, PGSC0003DMG402016475, PGSC0003DMG400029423, PGSC0003DMG401009997, PGSC0003DMG402028367, PGSC0003DMG400041023, PGSC0003DMG400013442, PGSC0003DMG400004474, PGSC0003DMG400046768, PGSC0003DMG400003138, PGSC0003DMG400027384, PGSC0003DMG400018304, PGSC0003DMG401013505, PGSC0003DMG401014659, PGSC0003DMG400040296,
PGSC0003DMG400045157, PGSC0003DMG400035853, PGSC0003DMG400041316, PGSC0003DMG400021983, PGSC0003DMG400035832, PGSC0003DMG400002090, PGSC0003DMG400038913, PGSC0003DMG400038531, PGSC0003DMG400008894, PGSC0003DMG400017461, PGSC0003DMG400025276, PGSC0003DMG400045930, PGSC0003DMG400012472, PGSC0003DMG400030105, PGSC0003DMG400000836, PGSC0003DMG400025297, PGSC0003DMG400002799, PGSC0003DMG400007617, PGSC0003DMG400019305, PGSC0003DMG400046013, PGSC0003DMG400008584, PGSC0003DMG400026858, PGSC0003DMG400022245, PGSC0003DMG400021209, PGSC0003DMG400014402,
PGSC0003DMG400014504, PGSC0003DMG400008327, PGSC0003DMG400015449, PGSC0003DMG400018433, PGSC0003DMG400044912, PGSC0003DMG401000083, PGSC0003DMG400035783, PGSC0003DMG400035834, PGSC0003DMG400042441, PGSC0003DMG402010796, PGSC0003DMG400034576, PGSC0003DMG400042084, PGSC0003DMG400030829, PGSC0003DMG400024134, PGSC0003DMG400043368, PGSC0003DMG400010377, PGSC0003DMG400006486, PGSC0003DMG400022616, PGSC0003DMG400009351, PGSC0003DMG400020928, PGSC0003DMG400025771, PGSC0003DMG400036409, PGSC0003DMG400038446, PGSC0003DMG400037671, PGSC0003DMG400007373,
PGSC0003DMG401006333, PGSC0003DMG400001474, PGSC0003DMG400026862, PGSC0003DMG400026259, PGSC0003DMG400001507, PGSC0003DMG402021713, PGSC0003DMG402009486, PGSC0003DMG400006101, PGSC0003DMG400043412, PGSC0003DMG400017412, PGSC0003DMG400027253, PGSC0003DMG400004093, PGSC0003DMG400043186, PGSC0003DMG400025060, PGSC0003DMG402011656, PGSC0003DMG400012856, PGSC0003DMG400023538, BBX30, PGSC0003DMG400025098, PGSC0003DMG400021304, PGSC0003DMG400030665, PGSC0003DMG400044538, PGSC0003DMG400014826, PGSC0003DMG400019476, PGSC0003DMG400006086,
PGSC0003DMG400002302, PGSC0003DMG400029636, PGSC0003DMG402000927, PGSC0003DMG400031228, PGSC0003DMG400010646, PGSC0003DMG400015767, PGSC0003DMG400004754, PGSC0003DMG400034785, PGSC0003DMG400011820, PGSC0003DMG400021274, PGSC0003DMG400037993, PGSC0003DMG400000128, PGSC0003DMG400010493, PGSC0003DMG400016863, PGSC0003DMG400020530, PGSC0003DMG400028239, PGSC0003DMG400002700, PGSC0003DMG400019230, PGSC0003DMG400046081, PGSC0003DMG400000241, PGSC0003DMG400018513, PGSC0003DMG400029726, PGSC0003DMG400027766, PGSC0003DMG400004077, PGSC0003DMG400029352,
PGSC0003DMG400041806, PGSC0003DMG400017769, PGSC0003DMG400019005, PGSC0003DMG400028982, PGSC0003DMG400008874, PGSC0003DMG400000687, PGSC0003DMG400036734, PGSC0003DMG402024607, PGSC0003DMG400005109, PGSC0003DMG400012322, PGSC0003DMG401015682, PGSC0003DMG400007042, PGSC0003DMG400023392, PGSC0003DMG400026003, PGSC0003DMG400005199, PGSC0003DMG400001624, PGSC0003DMG400020502, PGSC0003DMG400013665, PGSC0003DMG400019601, PGSC0003DMG400020522, PGSC0003DMG400027283, PGSC0003DMG400040484, PGSC0003DMG400010065, PGSC0003DMG400025199, PGSC0003DMG400013146,
PGSC0003DMG400045096, PGSC0003DMG402006007, PGSC0003DMG400040535, PGSC0003DMG400012984, PGSC0003DMG400026076, PGSC0003DMG400006189, PGSC0003DMG400021146, PGSC0003DMG400034523, PGSC0003DMG400041727, PGSC0003DMG400013176, PGSC0003DMG401025958, PGSC0003DMG400037374, PGSC0003DMG400015554, PGSC0003DMG400007809, PGSC0003DMG402028319, PGSC0003DMG400001410, PGSC0003DMG400016842, PGSC0003DMG400013818, PGSC0003DMG400044245, PGSC0003DMG400035482, PGSC0003DMG400011702, PGSC0003DMG400028854, PGSC0003DMG400022399, PGSC0003DMG400004061, PGSC0003DMG400005315,
PGSC0003DMG400025470, PGSC0003DMG400047161, PGSC0003DMG400006160, PGSC0003DMG400013151, PGSC0003DMG400010386, PGSC0003DMG400029273, PGSC0003DMG400020421, PGSC0003DMG400029329, PGSC0003DMG401021097, PGSC0003DMG400000991, PGSC0003DMG400008696, PGSC0003DMG400023773, PGSC0003DMG400015428, PGSC0003DMG400004950, PGSC0003DMG402031196, PGSC0003DMG400023578, PGSC0003DMG400002855, PGSC0003DMG400020992, PGSC0003DMG400015544, PGSC0003DMG400037577, PGSC0003DMG400025800, PGSC0003DMG400026095, PGSC0003DMG400030836, PGSC0003DMG400024060, PGSC0003DMG400022398,
PGSC0003DMG400010913, PGSC0003DMG400019791, PGSC0003DMG400020810, PGSC0003DMG400015725, PGSC0003DMG400029344, PGSC0003DMG400001509, PGSC0003DMG400022705, PGSC0003DMG400022208, PGSC0003DMG402008349, PGSC0003DMG400033567, PGSC0003DMG400003095, PGSC0003DMG400030969, PGSC0003DMG400046020, PGSC0003DMG400004629, PGSC0003DMG400013129, PGSC0003DMG400027423, PGSC0003DMG400037677, PGSC0003DMG400021370, PGSC0003DMG400037796, PGSC0003DMG400013148, PGSC0003DMG400028658, PGSC0003DMG400043075, PGSC0003DMG400038224, PGSC0003DMG400022860, PGSC0003DMG400030125,
PGSC0003DMG400006179, PGSC0003DMG400015745, PGSC0003DMG400003258, PGSC0003DMG400019837, PGSC0003DMG400022525, PGSC0003DMG400016920, PGSC0003DMG400004898, PGSC0003DMG400024045, PGSC0003DMG400018077, PGSC0003DMG400011027, PGSC0003DMG400003951, PGSC0003DMG400046242, PGSC0003DMG400000655, PGSC0003DMG400027043, PGSC0003DMG402012500, PGSC0003DMG400024212, PGSC0003DMG400033038, PGSC0003DMG400002184, PGSC0003DMG401029470, PGSC0003DMG402008964, PGSC0003DMG400046922, PGSC0003DMG400016587, PGSC0003DMG400025126, PGSC0003DMG402008010, PGSC0003DMG400018907,
PGSC0003DMG400013297, PGSC0003DMG400004647, PGSC0003DMG400024427, PGSC0003DMG401012244, PGSC0003DMG401005575, PGSC0003DMG400039580, PGSC0003DMG400021004, PGSC0003DMG400007097, PGSC0003DMG400024308, PGSC0003DMG400025123, PGSC0003DMG403017980, PGSC0003DMG400013908, PGSC0003DMG400013827, PGSC0003DMG402000306, PGSC0003DMG400003094, PGSC0003DMG400024201, PGSC0003DMG401018450, PGSC0003DMG400030477, PGSC0003DMG400008076, PGSC0003DMG400007404, PGSC0003DMG400039398, PGSC0003DMG400031004, PGSC0003DMG400005173

Regulon: PGSC0003DMG400021560 targets
